L-serine biosynthesis in Sulfurospirillum deleyianum DSM 6946

Class: Amino-acid biosynthesis. Proteins placed by automatic annotation (unreviewed entries).

Sub-pathway: L-serine from 3-phospho-D-glycerate
Step 1 of 3: phosphoglycerate dehydrogenase (EC 1.1.1.95); 2-oxoglutarate reductase (EC 1.1.1.399). Genes: Sdel_0615 (D1B034)
  (2R)-3-phosphoglycerate + NAD(+) = 3-phosphooxypyruvate + NADH + H(+) [RHEA:12641]
  (R)-2-hydroxyglutarate + NAD(+) = 2-oxoglutarate + NADH + H(+) [RHEA:49612]
Step 3 of 3: phosphoserine phosphatase (EC 3.1.3.3). Genes: Sdel_0208 (D1B0C7)
  O-phospho-L-serine + H2O = L-serine + phosphate [RHEA:21208]
  O-phospho-D-serine + H2O = D-serine + phosphate [RHEA:24873]
